Organism: Rubinisphaera italica. Proteins placed by automatic annotation (unreviewed entries).

Member: mannonate dehydratase (EC 4.2.1.8). Genes: uxuA (Pan54_14580, A0A5C5XEA1)
  D-mannonate = 2-dehydro-3-deoxy-D-gluconate + H2O [RHEA:20097]
Other members. Genes: uxaC (Pan54_25790, A0A5C5XJ87)

Pathway: pentose and glucuronate interconversion (carbohydrate metabolism) in Rubinisphaera italica.
